A KEGG organism pathway
Organism: Azospirillum sp. TSH100 (Prokaryotes > Bacteria > Alphaproteobacteria > Azospirillum)
Genes are placed on KEGG's reference pathway by orthology. The organism may not use every step.

[Reaction sequence 1]
1) L-Glutamate => N-Acetyl-L-glutamate. Acetyl-CoA + L-Glutamate <=> CoA + N-Acetyl-L-glutamate (R00259, EC 2.3.1.1). Catalysed by glutamate N-acetyltransferase / amino-acid N-acetyltransferase: argJ (E6C72_05870).
2) N-Acetyl-L-glutamate => N-Acetyl-L-glutamate 5-phosphate. ATP + N-Acetyl-L-glutamate <=> ADP + N-Acetyl-L-glutamate 5-phosphate (R02649, EC 2.7.2.8). Catalysed by acetylglutamate kinase: argB (E6C72_06580).
3) N-Acetyl-L-glutamate 5-phosphate => N-Acetyl-L-glutamate 5-semialdehyde. N-Acetyl-L-glutamate 5-semialdehyde + Orthophosphate + NADP+ <=> N-Acetyl-L-glutamate 5-phosphate + NADPH + H+ (R03443, EC 1.2.1.38). Catalysed by N-acetyl-gamma-glutamyl-phosphate reductase: E6C72_15240.
4) N-Acetyl-L-glutamate 5-semialdehyde => N-Acetylornithine. N-Acetylornithine + 2-Oxoglutarate <=> N-Acetyl-L-glutamate 5-semialdehyde + L-Glutamate (R02283, EC 2.6.1.11). Catalysed by acetylornithine/N-succinyldiaminopimelate aminotransferase: E6C72_02855.
5) N-Acetylornithine => L-Ornithine. N-Acetylornithine + H2O <=> Acetate + L-Ornithine (R00669, EC 3.5.1.16). Catalysed by acetylornithine deacetylase: E6C72_16205, argE (E6C72_22845), E6C72_24745. Alternatively: N-Acetylornithine + L-Glutamate <=> L-Ornithine + N-Acetyl-L-glutamate (R02282, EC 2.3.1.35). Catalysed by glutamate N-acetyltransferase / amino-acid N-acetyltransferase: argJ.

[Reaction sequence 2]
1) Carbamoyl phosphate + L-Ornithine => L-Citrulline. Carbamoyl phosphate + L-Ornithine <=> Orthophosphate + L-Citrulline (R01398, EC 2.1.3.3). Catalysed by ornithine carbamoyltransferase: argF (E6C72_02860).
2) L-Citrulline + L-Aspartate => N-(L-Arginino)succinate. ATP + L-Citrulline + L-Aspartate <=> AMP + Diphosphate + N-(L-Arginino)succinate (R01954, EC 6.3.4.5). Catalysed by argininosuccinate synthase: E6C72_03515.
3) N-(L-Arginino)succinate => L-Arginine + Fumarate. N-(L-Arginino)succinate <=> Fumarate + L-Arginine (R01086, EC 4.3.2.1). Catalysed by argininosuccinate lyase: argH (E6C72_15695), argH (E6C72_28040).

[Reaction sequence 3 (genes listed for only part of it)]
1) Ammonia => L-Glutamine. ATP + L-Glutamate + Ammonia <=> ADP + Orthophosphate + L-Glutamine (R00253, EC 6.3.1.2). Catalysed by glutamine synthetase: glnA (E6C72_12585), E6C72_19650.
2) L-Glutamine => Carbamoyl phosphate. 2 ATP + L-Glutamine + HCO3- + H2O <=> 2 ADP + Orthophosphate + L-Glutamate + Carbamoyl phosphate (R00575, EC 6.3.5.5). Catalysed by carbamoyl-phosphate synthase large subunit: carB (E6C72_03310); carbamoyl-phosphate synthase small subunit: carA (E6C72_08685).
3) Carbamoyl phosphate => L-Citrulline. Reaction R01398 (argF), as in step 1 of reaction sequence 2.
4) L-Citrulline => N-(L-Arginino)succinate. Reaction R01954 (E6C72_03515), as in step 2 of reaction sequence 2.
5) N-(L-Arginino)succinate => L-Arginine. Reaction R01086 (argH), as in step 3 of reaction sequence 2.
6) L-Arginine => CO2 + Ammonia. Reaction R13308. No gene is listed for this step.

[Further reactions]
- N-Acetyl-L-citrulline => L-Citrulline. N-Acetyl-L-citrulline + H2O <=> Acetate + L-Citrulline (R09107, EC 3.5.1.16). Catalysed by acetylornithine deacetylase: E6C72_16205, argE, E6C72_24745.
- L-Arginine => L-Ornithine + Urea. L-Arginine + H2O <=> L-Ornithine + Urea (R00551, EC 3.5.3.1). Catalysed by arginase: rocF (E6C72_23665).
- L-Glutamate <=> Ammonia. L-Glutamate + NAD+ + H2O <=> 2-Oxoglutarate + Ammonia + NADH + H+ (R00243, EC 1.4.1.2). Catalysed by glutamate dehydrogenase: E6C72_15445.
- L-Glutamine => Ammonia. L-Glutamine + H2O <=> L-Glutamate + Ammonia (R00256, EC 3.5.1.2, 6.3.5.5). Catalysed by carbamoyl-phosphate synthase large subunit: carB; carbamoyl-phosphate synthase small subunit: carA; phosphoribosylformylglycinamidine synthase subunit PurQ / glutaminase: purQ (E6C72_01360).
- Urea-1-carboxylate => CO2. Urea-1-carboxylate + H2O <=> 2 CO2 + 2 Ammonia (R00005, EC 3.5.1.54). Catalysed by allophanate hydrolase: atzF (E6C72_15840), atzF (E6C72_24400).
- Urea => Ammonia + HCO3-. Urea + 2 H2O <=> HCO3- + 2 Ammonia (R13420, EC 3.5.1.5). Catalysed by urease subunit alpha: ureC (E6C72_00890); urease subunit beta: E6C72_00895; urease subunit gamma: E6C72_00900.
- 2-Oxoglutarate => L-Glutamate. L-Aspartate + 2-Oxoglutarate <=> Oxaloacetate + L-Glutamate (R00355, EC 2.6.1.1). Catalysed by aspartate aminotransferase: E6C72_03625.

The pathway described above: Arginine biosynthesis - Azospirillum sp. TSH100
KEGG pathway azs00220
Class: Metabolism > Amino acid metabolism

[Modules complete in this genome]
- Ornithine biosynthesis, glutamate => ornithine (M00028)
- Arginine biosynthesis, ornithine => arginine (M00844)
